Organism: Cucumis sativus
Source: MapMan bin assignment (MapMan store resource 536)

Genes assigned to this bin (2):
- csav3_2g016200
- csav3_2g007620

MapMan bin: Protein biosynthesis > organelle machinery > translation initiation > initiation factor (IF-3)
Identifier: 17.6.3.4
Parent bin: Protein biosynthesis > organelle machinery > translation initiation
